# Caprolactam degradation - Klebsiella planticola
KEGG pathway rpln00930
Organism: Klebsiella planticola (Prokaryotes > Bacteria > Enterobacteria > Klebsiella)
Derived from the reference map by orthology, which does not show that the pathway is active here.
Class: Metabolism > Xenobiotics biodegradation and metabolism

Reactions
  5-Carboxy-2-pentenoyl-CoA => (3S)-3-Hydroxyadipyl-CoA. 5-Carboxy-2-pentenoyl-CoA + H2O <=> (3S)-3-Hydroxyadipyl-CoA (R06942, EC 4.2.1.17). Catalysed by enoyl-CoA hydratase: B1209_14645; 3-hydroxyacyl-CoA dehydrogenase / enoyl-CoA hydratase / 3-hydroxybutyryl-CoA epimerase: B1209_07010; 3-hydroxyacyl-CoA dehydrogenase / enoyl-CoA hydratase / 3-hydroxybutyryl-CoA epimerase / enoyl-CoA isomerase: B1209_25845.
  (3S)-3-Hydroxyadipyl-CoA => 3-Oxoadipyl-CoA. (3S)-3-Hydroxyadipyl-CoA + NAD+ <=> 3-Oxoadipyl-CoA + NADH + H+ (R06941, EC 1.1.1.35). Catalysed by 3-hydroxyacyl-CoA dehydrogenase / enoyl-CoA hydratase / 3-hydroxybutyryl-CoA epimerase: B1209_07010; 3-hydroxyacyl-CoA dehydrogenase / enoyl-CoA hydratase / 3-hydroxybutyryl-CoA epimerase / enoyl-CoA isomerase: B1209_25845.
